Histidine metabolism - Aquabacterium sp. J223
KEGG pathway aqj00340
Organism: Aquabacterium sp. J223 (Prokaryotes > Bacteria > Betaproteobacteria > Aquabacterium)
Genes are placed on KEGG's reference pathway by orthology. The organism may not use every step.
Only part of this genome's gene assignments is listed here.
Class: Metabolism > Amino acid metabolism

## Reactions
* 3-(Imidazol-4-yl)-2-oxopropyl phosphate <=> L-Histidinol phosphate. L-Histidinol phosphate + 2-Oxoglutarate <=> 3-(Imidazol-4-yl)-2-oxopropyl phosphate + L-Glutamate (R03243, EC 2.6.1.9). Catalysed by histidinol-phosphate aminotransferase: hisC (LRS07_04525).
* L-Histidinol => L-Histidinal. L-Histidinol + NAD+ <=> L-Histidinal + NADH + H+ (R03012, EC 1.1.1.23). Catalysed by histidinol dehydrogenase: hisD (LRS07_04510).
* L-Histidinal => L-Histidine. L-Histidinal + H2O + NAD+ <=> L-Histidine + NADH + H+ (R01163, EC 1.1.1.23). Catalysed by histidinol dehydrogenase: hisD.
* L-Glutamate + L-Cysteine => gamma-L-Glutamyl-L-cysteine. ATP + L-Glutamate + L-Cysteine <=> ADP + Orthophosphate + gamma-L-Glutamyl-L-cysteine (R00894, EC 6.3.2.2). Catalysed by glutamate---cysteine ligase: gshA (LRS07_03030).
